Pentose and glucuronate interconversions in Leuconostoc argentinum KCTC 3773
Subsystem of AGORA2 Leuconostoc argentinum KCTC 3773, a genome-scale metabolic model of Leuconostoc argentinum KCTC 3773, version 2.01. It holds 7 reactions and 14 genes.
Reactions are grouped by the subsystem they have in other AGORA2 strains.

1. L-arabinitol:NADP oxidoreductase, EC 1.1.1.21
   L-arabinitol + Nicotinamide adenine dinucleotide phosphate <=> L-arabinose + proton + Nicotinamide adenine dinucleotide phosphate - reduced  (cytoplasm)
   Genes: g.28083.CDS.887 or g.28083.CDS.592

2. L-arabinose isomerase, EC 5.3.1.4
   L-arabinose <=> L-Ribulose  (cytoplasm)
   Genes: g.28083.CDS.878 or g.28083.CDS.323 or g.28083.CDS.782 or g.28083.CDS.1268 or g.28083.CDS.195

3. ATP:D-ribulose-5-phosphate 1-phosphotransferase, EC 2.7.1.19
   ATP + D-ribulose 5-phosphate(2-) <=> ADP + proton + D-Ribulose 1,5-bisphosphate  (cytoplasm)
   Genes: g.28083.CDS.1247

4. L-ribulose-5-phosphate 3-epimerase
   L-Ribulose 5-phosphate <=> L-Xylulose 5-phosphate  (cytoplasm)
   Genes: 886872.3.1656_38.peg

5. L-ribulose-phosphate 4-epimerase, EC 5.1.3.4
   L-Ribulose 5-phosphate <=> D-xylulose 5-phosphate(2-)  (cytoplasm)
   Genes: g.28083.CDS.715 or g.28083.CDS.545

6. Rhamnulose-1-phosphate aldolase (xylulose-1-phosphate), EC 4.1.2.19
   L-Xylulose 1-phosphate => Dihydroxyacetone phosphate + glycolaldehyde  (cytoplasm)
   Genes: g.28083.CDS.531

7. xylose isomerase, EC 5.3.1.5
   aldehydo-D-xylose <=> D-xylulose  (cytoplasm)
   Genes: g.28083.CDS.649 or g.28083.CDS.759